MapMan bin: Vesicle trafficking > Golgi-ER retrograde trafficking > Coat protein I (COPI) coatomer machinery > coat protein complex > cargo adaptor F-subcomplex > subunit delta
Species: Spirodela polyrhiza
Database: MapMan bin assignment (PLAZA 5.0)
Identifier: 22.2.1.1.4.3
Parent bin: Vesicle trafficking > Golgi-ER retrograde trafficking > Coat protein I (COPI) coatomer machinery > coat protein complex > cargo adaptor F-subcomplex

Genes assigned to this bin (2):
- Spipo16G0006900
- Spipo17G0018000
